Lipid metabolism > fatty acid biosynthesis > acetyl-CoA generation > malonyl-CoA decarboxylase
Cucumis sativus L., MapMan bin assignment (PLAZA 5.0)

Identifier: 5.1.2.4
Parent bin: Lipid metabolism > fatty acid biosynthesis > acetyl-CoA generation

Genes assigned to this bin (1):
- CsaV3_1G046130
